MapMan bin: RNA processing > pre-RNA splicing > spliceosome-associated non-snRNP factor activities > splicing factor (NSR)
Species: Zea mays
Database: MapMan bin assignment (MapMan store resource 537)
Identifier: 16.1.4.7
Parent bin: RNA processing > pre-RNA splicing > spliceosome-associated non-snRNP factor activities

Genes assigned to this bin (4):
LOC100281884, LOC100381978, LOC100382777, LOC100274945
